Arginine and proline metabolism in Neobacillus jeddahensis DSM 28281
Subsystem of AGORA2 Neobacillus jeddahensis DSM 28281, a genome-scale metabolic model of Neobacillus jeddahensis DSM 28281, version 2.01. It holds 21 reactions and 31 genes.
Reactions are grouped by the subsystem they have in other AGORA2 strains.

1. acetylornithine transaminase (ACOTA), EC 2.6.1.11
   N(2)-acetyl-L-ornithine + 2-Oxoglutarate <=> 2-acetamido-5-oxopentanoate + L-glutamate  (cytoplasm)
   Genes: FY468_RS10920
   MetaNetX MNXR30610

2. glutamate 5-kinase (GLU5K), EC 2.7.2.11
   ATP + L-glutamate => ADP + L-Glutamate 5-phosphate  (cytoplasm)
   Genes: FY468_RS05265
   MetaNetX MNXR32778

3. Glutamate-5-semialdehyde dehydrogenase, reversible (G5SDr), EC 1.2.1.41
   L-Glutamate 5-phosphate + H+ + NADPH <=> L-Glutamate 5-semialdehyde + NADP+ + phosphate  (cytoplasm)
   Genes: FY468_RS05270
   MetaNetX MNXR2454

4. ornithine transacetylase (ORNTAC), EC 2.3.1.35
   N(2)-acetyl-L-ornithine + L-glutamate <=> N-acetyl-L-glutamate(2-) + Ornithine  (cytoplasm)
   Genes: FY468_RS10930
   MetaNetX MNXR32051

5. acetylglutamate kinase (ACGK), EC 2.7.2.8
   N-acetyl-L-glutamate(2-) + ATP => N-acetyl-L-gamma-glutamyl phosphate(3-) + ADP  (cytoplasm)
   Genes: FY468_RS10925
   MetaNetX MNXR382

6. ornithine transaminase (ORNTA), EC 2.6.1.13
   2-Oxoglutarate + Ornithine => L-Glutamate 5-semialdehyde + L-glutamate  (cytoplasm)
   Genes: FY468_RS09020
   MetaNetX MNXR32050

7. Adenosylmethionine Decarboxylase (ADMDC), EC 4.1.1.50
   S-Adenosyl-L-methionine + H+ => S-Adenosylmethioninamine + CO2  (cytoplasm)
   Genes: FY468_RS06940 or FY468_RS04850
   Rhea 15984; KEGG R00178; MetaNetX MNXR95455

8. allophanate hydrolase (ALPHNH), EC 3.5.1.54
   Allophanate + H2O + 3 H+ => 2 CO2 + 2 Ammonium  (cytoplasm)
   Genes: FY468_RS04935 and FY468_RS04930
   MetaNetX MNXR81667

9. Arginine deiminase (ARGDA), EC 3.5.3.6
   L-arginine + H2O => L-citrulline + Ammonium  (cytoplasm)
   Genes: FY468_RS11110
   MetaNetX MNXR81722

10. arginine decarboxylase (ARGDC), EC 4.1.1.19
   L-arginine + H+ => agmatinium(2+) + CO2  (cytoplasm)
   Genes: FY468_RS10740
   MetaNetX MNXR778

11. agmatinase (AGMT), EC 3.5.3.11
   agmatinium(2+) + H2O => Putrescine + Urea  (cytoplasm)
   Genes: FY468_RS05890
   MetaNetX MNXR558

12. carboxyspermidine:NADP+ oxidoreductase (CSPMDDH), EC 1.5.1.43
   L-Aspartate 4-semialdehyde + NADPH + Putrescine <=> Carboxyspermidine + H2O + NADP+  (cytoplasm)
   Genes: FY468_RS19620

13. carboxyspermidine decarboxylase (CSPMDDC), EC 4.1.1, 4.1.1.96
   Carboxyspermidine + 2 H+ => CO2 + Spermidine  (cytoplasm)
   Genes: FY468_RS19615

14. urease (UREA), EC 3.5.1.5
   H2O + 2 H+ + Urea => CO2 + 2 Ammonium  (cytoplasm)
   Genes: (FY468_RS01965 and FY468_RS01975 and FY468_RS01970) or (FY468_RS01990 and FY468_RS01980 and FY468_RS01985 and FY468_RS01995)
   MetaNetX MNXR84402

15. Carbamate kinase (CBMKr), EC 2.7.2.2
   ATP + CO2 + Ammonium <=> ADP + Carbamoyl phosphate + 2 H+  (cytoplasm)
   Genes: FY468_RS11130
   MetaNetX MNXR81878

16. 2-dehydro-3-deoxy-phosphogluconate aldolase (DDPGA), EC 4.1.2.14
   4-hydroxy-2-oxoglutarate(2-) <=> glyoxylate + Pyruvate  (cytoplasm)
   Genes: FY468_RS16245 and FY468_RS16245
   MetaNetX MNXR1487

17. N-Methylimidazolidine-2,4-dione amidohydrolase (ATP-hydrolysing) (MIMDZLDAH)
   ATP + 2 H2O + N-Methylhydantoin <=> ADP + 2 H+ + N-Carbamoylsarcosine + phosphate  (cytoplasm)
   Genes: FY468_RS00260 or FY468_RS00265

18. methylthioadenosine nucleosidase (MTAN), EC 3.2.2.16
   5-Methylthioadenosine + H2O => 5-Methylthio-D-ribose + Adenine  (cytoplasm)
   Genes: FY468_RS03540 and FY468_RS03540
   MetaNetX MNXR3638

19. L-ProlineNADP+ 5-oxidoreductase (P5CRyr), EC 1.5.1.2
   NADP+ + L-proline <=> 1-Pyrroline-5-carboxylate + 2 H+ + NADPH  (cytoplasm)
   Genes: FY468_RS09385 or FY468_RS01415 or FY468_RS03630
   MetaNetX MNXR7299

20. L-ProlineNAD+ 5-Oxidoreductase (PRO1x), EC 1.5.1.2, 1.5.99.8
   NAD+ + L-proline => 1-Pyrroline-5-carboxylate + 2 H+ + NADH  (cytoplasm)
   Genes: FY468_RS01415 or FY468_RS09385
   Rhea 14108; KEGG R01248; MetaNetX MNXR102303

21. Proline Dehydrogenase (PROD2), EC 1.5.-.-, 1.5.99.8
   FAD + L-proline => 1-Pyrroline-5-carboxylate + FADH2 + H+  (cytoplasm)
   Genes: FY468_RS05155
   KEGG R10507; MetaNetX MNXR103187